A KEGG organism pathway
Organism: Taurinivorans muris (Prokaryotes > Bacteria > Thermodesulfobacteriota > Taurinivorans)
Derived from the reference map by orthology, which does not show that the pathway is active here.

Reactions:
* Hydrogen selenide => Selenophosphoric acid. ATP + Hydrogen selenide + H2O <=> AMP + Selenophosphoric acid + Orthophosphate (R03595, EC 2.7.9.3). Catalysed by selenide, water dikinase: selD (JBF11_08020).
* L-Seryl-tRNA(Sec) + Selenophosphoric acid => L-Selenocysteinyl-tRNA(Sec). L-Seryl-tRNA(Sec) + Selenophosphoric acid <=> L-Selenocysteinyl-tRNA(Sec) + Orthophosphate (R08219, EC 2.9.1.1). Catalysed by L-seryl-tRNA(Ser) seleniumtransferase: JBF11_03010.
* Selenohomocysteine => L-Selenomethionine. Selenohomocysteine + 5-Methyltetrahydropteroyltri-L-glutamate <=> L-Selenomethionine + Tetrahydropteroyltri-L-glutamate (R09365, EC 2.1.1.13). Catalysed by 5-methyltetrahydrofolate--homocysteine methyltransferase: JBF11_01990.
* L-Selenomethionine => Selenomethionyl-tRNA(Met). ATP + L-Selenomethionine + tRNA(Met) <=> AMP + Diphosphate + Selenomethionyl-tRNA(Met) (R04773, EC 6.1.1.10). Catalysed by methionyl-tRNA synthetase: metG (JBF11_03255).
* Selenite => Hydrogen selenide. Hydrogen selenide + 3 NADP+ + 3 H2O <=> Selenite + 3 NADPH + 5 H+ (R03596, EC 1.8.1.9). Catalysed by thioredoxin reductase (NADPH): JBF11_05770.
* Methylselenic acid => Methaneselenol. 2 NADPH + 2 H+ + Methylselenic acid <=> 2 NADP+ + 2 H2O + Methaneselenol (R09372, EC 1.8.1.9). Catalysed by thioredoxin reductase (NADPH): JBF11_05770.

Name of this pathway: Selenocompound metabolism - Taurinivorans muris
KEGG pathway tmur00450
Class: Metabolism > Metabolism of other amino acids
